Photosynthesis > photophosphorylation > Cytb6/f to PS-I electron carriers > cytochrome hemoprotein (Cytc6a)
Cenchrus purpureus, MapMan bin assignment (PLAZA 5.0)

Identifier: 1.1.3.2
Parent bin: Photosynthesis > photophosphorylation > Cytb6/f to PS-I electron carriers

Genes assigned to this bin (3):
- GWHGAORA006605
- GWHGAORA049181
- GWHGAORA049232
